Pyrimidine metabolism - Aliarcobacter cryaerophilus
KEGG pathway acre00240
Organism: Aliarcobacter cryaerophilus (Prokaryotes > Bacteria > Campylobacterota > Aliarcobacter)
Projected from a reference pathway through KEGG orthologs, so not all of it need apply to this organism.
Class: Metabolism > Nucleotide metabolism

## Pyrimidine ribonucleotide biosynthesis, UMP => UDP/UTP,CDP/CTP (module M00052, complete in this genome)
(1) UMP <=> UDP. ATP + UMP <=> ADP + UDP (R00158, EC 2.7.4.22). Catalysed by uridylate kinase: pyrH (ACRYA_1556).
(2) UDP <=> UTP. ATP + UDP <=> ADP + UTP (R00156, EC 2.7.4.6). Catalysed by nucleoside-diphosphate kinase: ndk (ACRYA_1677).
(3) UTP => CTP. ATP + UTP + Ammonia <=> ADP + Orthophosphate + CTP (R00571, EC 6.3.4.2). Catalysed by CTP synthase: pyrG (ACRYA_1929). Alternatively: ATP + UTP + L-Glutamine + H2O <=> ADP + Orthophosphate + CTP + L-Glutamate (R00573, EC 6.3.4.2). Catalysed by CTP synthase: pyrG.
(4) CTP <=> CDP. ATP + CDP <=> ADP + CTP (R00570, EC 2.7.4.6). Catalysed by nucleoside-diphosphate kinase: ndk.

## Deoxyribonucleotide biosynthesis, ADP/GDP/CDP/UDP => dATP/dGTP/dCTP/dUTP (module M00053, complete in this genome)
(1) ADP => dADP. dADP + Thioredoxin disulfide + H2O <=> Thioredoxin + ADP (R02017, EC 1.17.4.1). Catalysed by ribonucleoside-diphosphate reductase alpha chain: nrdA (ACRYA_1965); ribonucleoside-diphosphate reductase beta chain: nrdB (ACRYA_1966).
(2) dADP => dATP. ATP + dADP <=> ADP + dATP (R01137, EC 2.7.4.6). Catalysed by nucleoside-diphosphate kinase: ndk.
(3) New starting compound: GDP => dGDP. dGDP + Thioredoxin disulfide + H2O <=> GDP + Thioredoxin (R02019, EC 1.17.4.1). Catalysed by ribonucleoside-diphosphate reductase alpha chain: nrdA; ribonucleoside-diphosphate reductase beta chain: nrdB.
(4) dGDP => dGTP. ATP + dGDP <=> ADP + dGTP (R01857, EC 2.7.4.6). Catalysed by nucleoside-diphosphate kinase: ndk.
(5) New starting compound: CDP => dCDP. dCDP + Thioredoxin disulfide + H2O <=> Thioredoxin + CDP (R02024, EC 1.17.4.1). Catalysed by ribonucleoside-diphosphate reductase alpha chain: nrdA; ribonucleoside-diphosphate reductase beta chain: nrdB.
(6) dCDP <=> dCTP. ATP + dCDP <=> ADP + dCTP (R02326, EC 2.7.4.6). Catalysed by nucleoside-diphosphate kinase: ndk.
(7) New starting compound: UDP => dUDP. dUDP + Thioredoxin disulfide + H2O <=> Thioredoxin + UDP (R02018, EC 1.17.4.1). Catalysed by ribonucleoside-diphosphate reductase alpha chain: nrdA; ribonucleoside-diphosphate reductase beta chain: nrdB.
(8) dUDP <=> dUTP. ATP + dUDP <=> ADP + dUTP (R02331, EC 2.7.4.6). Catalysed by nucleoside-diphosphate kinase: ndk.

## De novo pyrimidine biosynthesis, glutamine (+ PRPP) => UMP (module M00051, partly present)
(1) L-Glutamine => Carbamoyl phosphate. 2 ATP + L-Glutamine + HCO3- + H2O <=> 2 ADP + Orthophosphate + L-Glutamate + Carbamoyl phosphate (R00575, EC 6.3.5.5). Catalysed by carbamoyl-phosphate synthase large subunit: carB (ACRYA_0742); carbamoyl-phosphate synthase small subunit: carA (ACRYA_1912).
(2) Carbamoyl phosphate => N-Carbamoyl-L-aspartate. Carbamoyl phosphate + L-Aspartate <=> Orthophosphate + N-Carbamoyl-L-aspartate (R01397, EC 2.1.3.2). Catalysed by aspartate carbamoyltransferase catalytic subunit: pyrB (ACRYA_1909).
(3) N-Carbamoyl-L-aspartate <=> (S)-Dihydroorotate. (S)-Dihydroorotate + H2O <=> N-Carbamoyl-L-aspartate (R01993, EC 3.5.2.3). Catalysed by dihydroorotase: pyrC (ACRYA_1785).
(4) (S)-Dihydroorotate <=> Orotate. (S)-Dihydroorotate + Quinone <=> Orotate + Hydroquinone (R01868, EC 1.3.5.2). Catalysed by dihydroorotate dehydrogenase: pyrD (ACRYA_0872).
(5) Orotate + 5-Phospho-alpha-D-ribose 1-diphosphate <=> Orotidine 5'-phosphate. Orotidine 5'-phosphate + Diphosphate <=> Orotate + 5-Phospho-alpha-D-ribose 1-diphosphate (R01870, EC 2.4.2.10). Catalysed by orotate phosphoribosyltransferase: pyrE (ACRYA_0056).
(6) Orotidine 5'-phosphate => UMP. Orotidine 5'-phosphate <=> UMP + CO2 (R00965, EC 4.1.1.23). Catalysed by orotidine-5'-phosphate decarboxylase: pyrF (ACRYA_1370).

## Pyrimidine deoxyribonucleotide biosynthesis, UDP => dTTP (module M00938, partly present)
(1) UDP => dUDP. Reaction R02018 (nrdA, nrdB), as in step 7 of module M00053.
(2) dUDP <=> dUTP. Reaction R02331 (ndk), as in step 8 of module M00053.
(3) dUTP => dUMP. Reaction R02100. No gene is listed for this step.
(4) dUMP => dTMP. 5,10-Methylenetetrahydrofolate + dUMP + NADPH + H+ <=> Tetrahydrofolate + dTMP + NADP+ (R06613, EC 2.1.1.148). Catalysed by thymidylate synthase (FAD): thy (ACRYA_2037).
(5) dTMP => dTDP. ATP + dTMP <=> ADP + dTDP (R02094, EC 2.7.4.9). Catalysed by dTMP kinase: tmk (ACRYA_0696).
(6) dTDP <=> dTTP. ATP + dTDP <=> ADP + dTTP (R02093, EC 2.7.4.6). Catalysed by nucleoside-diphosphate kinase: ndk.

## Further reactions
* UMP => Uridine. UMP + H2O <=> Uridine + Orthophosphate (R00963, EC 3.1.3.5). Catalysed by 5'/3'-nucleotidase: umpG (ACRYA_1935).
* Uridine <=> Uracil. Uridine + Orthophosphate <=> Uracil + alpha-D-Ribose 1-phosphate (R01876, EC 2.4.2.2). Catalysed by purine/pyrimidine-nucleoside phosphorylase: ACRYA_0689, ACRYA_1227.
* dUMP => dUDP. ATP + dUMP <=> ADP + dUDP (R02098, EC 2.7.4.9). Catalysed by dTMP kinase: tmk.
* dUMP => Deoxyuridine. dUMP + H2O <=> Deoxyuridine + Orthophosphate (R02102, EC 3.1.3.5). Catalysed by 5'/3'-nucleotidase: umpG.
* dTMP => Thymidine. dTMP + H2O <=> Thymidine + Orthophosphate (R01569, EC 3.1.3.5). Catalysed by 5'/3'-nucleotidase: umpG.
* Thymidine <=> Thymine + 2-Deoxy-D-ribose 1-phosphate. Thymidine + Orthophosphate <=> Thymine + 2-Deoxy-D-ribose 1-phosphate (R01570, EC 2.4.2.2). Catalysed by purine/pyrimidine-nucleoside phosphorylase: ACRYA_0689, ACRYA_1227.
* dTTP => dTMP. dTTP + H2O <=> dTMP + Diphosphate (R11323, EC 3.6.1.-). Catalysed by nucleoside triphosphate pyrophosphatase: maf (ACRYA_1748).
* UTP => UMP. UTP + H2O <=> UMP + Diphosphate (R00662, EC 3.6.1.-). Catalysed by nucleoside triphosphate pyrophosphatase: maf.
* UTP => dUTP. UTP + Formate <=> dUTP + CO2 + H2O (R11635, EC 1.1.98.6). Catalysed by ribonucleoside-triphosphate reductase (formate): nrdD2 (ACRYA_1013).
* CTP => CMP. CTP + H2O <=> CMP + Diphosphate (R00515, EC 3.6.1.-). Catalysed by nucleoside triphosphate pyrophosphatase: maf.
* Cytosine <=> Cytidine. Cytidine + Orthophosphate <=> Cytosine + alpha-D-Ribose 1-phosphate (R02296, EC 2.4.2.2). Catalysed by purine/pyrimidine-nucleoside phosphorylase: ACRYA_0689, ACRYA_1227.
* CMP => Cytidine. CMP + H2O <=> Cytidine + Orthophosphate (R00511, EC 3.1.3.5). Catalysed by 5'/3'-nucleotidase: umpG.
* dCMP => dUMP. dCMP + H2O <=> dUMP + Ammonia (R01663, EC 3.5.4.12). Catalysed by dCMP deaminase: ACRYA_1980.
* dCMP => Deoxycytidine. dCMP + H2O <=> Deoxycytidine + Orthophosphate (R01664, EC 3.1.3.5). Catalysed by 5'/3'-nucleotidase: umpG.
* 2'-Deoxy-5-hydroxymethylcytidine-5'-diphosphate => 2'-Deoxy-5-hydroxymethylcytidine-5'-triphosphate. 2'-Deoxy-5-hydroxymethylcytidine-5'-diphosphate + ATP <=> 2'-Deoxy-5-hydroxymethylcytidine-5'-triphosphate + ADP (R00139, EC 2.7.4.6). Catalysed by nucleoside-diphosphate kinase: ndk.
* CTP => dCTP. CTP + Formate <=> dCTP + CO2 + H2O (R11636, EC 1.1.98.6). Catalysed by ribonucleoside-triphosphate reductase (formate): nrdD2.
* 2',3'-Cyclic UMP => 3'-UMP. 2',3'-Cyclic UMP + H2O <=> 3'-UMP (R03538, EC 3.1.4.16). Catalysed by 2',3'-cyclic-nucleotide 2'-phosphodiesterase: ACRYA_1331.
* 3'-UMP => Uridine. 3'-UMP + H2O <=> Uridine + Orthophosphate (R01877, EC 3.1.3.6). Catalysed by 5'/3'-nucleotidase: umpG.
* 2',3'-Cyclic CMP => 3'-CMP. 2',3'-Cyclic CMP + H2O <=> 3'-CMP (R03929, EC 3.1.4.16). Catalysed by 2',3'-cyclic-nucleotide 2'-phosphodiesterase: ACRYA_1331.
* 3'-CMP => Cytidine. 3'-CMP + H2O <=> Cytidine + Orthophosphate (R02370, EC 3.1.3.6). Catalysed by 5'/3'-nucleotidase: umpG.

## Modules complete in this genome
* Pyrimidine ribonucleotide biosynthesis, UMP => UDP/UTP,CDP/CTP (M00052)
* Deoxyribonucleotide biosynthesis, ADP/GDP/CDP/UDP => dATP/dGTP/dCTP/dUTP (M00053)
